Spermidine biosynthesis in Thermotalea metallivorans

Class: Amine and polyamine biosynthesis. Proteins placed by automatic annotation (unreviewed entries).

Sub-pathway: spermidine from putrescine
Step 1 of 1: spermidine synthase (EC 2.5.1.16). Genes: speE (AN619_08250, A0A140L8F8)
  S-adenosyl 3-(methylsulfanyl)propylamine + putrescine = S-methyl-5'-thioadenosine + spermidine + H(+) [RHEA:12721]
